Organism: Mus musculus (translated from human by orthology)

Regulation collected from pathway and interaction resources:
- Ar (Androgen receptor) regulates transcription of [this gene product] [HTRIdb; PMID 20610535]

Target: Tti2
Identifier: Q8BGV4
Protein name: TELO2-interacting protein 2